Organism: Caldibacillus thermoamylovorans. Proteins placed by automatic annotation (unreviewed entries).

Member: pyridoxal 5'-phosphate synthase (glutamine hydrolyzing) (EC 4.3.3.6). Genes: pdxS (BT1A1_0950, A0A090ISZ6)
  aldehydo-D-ribose 5-phosphate + D-glyceraldehyde 3-phosphate + L-glutamine = pyridoxal 5'-phosphate + L-glutamate + phosphate + 3 H2O + H(+) [RHEA:31507]
Member: pyridoxal 5'-phosphate synthase (glutamine hydrolyzing) (EC 4.3.3.6); glutaminase (EC 3.5.1.2). Genes: pdxT (BT1A1_0949, A0A090IRT4)
  aldehydo-D-ribose 5-phosphate + D-glyceraldehyde 3-phosphate + L-glutamine = pyridoxal 5'-phosphate + L-glutamate + phosphate + 3 H2O + H(+) [RHEA:31507]
  L-glutamine + H2O = L-glutamate + NH4(+) [RHEA:15889]

Pathway: pyridoxal 5'-phosphate biosynthesis (cofactor biosynthesis) in Caldibacillus thermoamylovorans.
